Organism: [Clostridium] fimetarium. Proteins placed by automatic annotation (unreviewed entries).

Sub-pathway: UDP from UMP (UMPK route)
Step 1 of 1: UMP kinase (EC 2.7.4.22). Genes: pyrH (SAMN05421659_102341, A0A1I0N2Q1)
  UMP + ATP = UDP + ADP [RHEA:24400]

Sub-pathway: CTP from UDP
Step 2 of 2: CTP synthase (glutamine hydrolyzing) (EC 6.3.4.2). Genes: SAMN05421659_10993 (A0A1I0QTX6)
  UTP + L-glutamine + ATP + H2O = CTP + L-glutamate + ADP + phosphate + 2 H(+) [RHEA:26426]
Step 2 of 2: CTP synthase (glutamine hydrolyzing) (EC 6.3.4.2). Genes: pyrG (SAMN05421659_101262, A0A1I0M943)
  UTP + L-glutamine + ATP + H2O = CTP + L-glutamate + ADP + phosphate + 2 H(+) [RHEA:26426]
  UTP + NH4(+) + ATP = CTP + ADP + phosphate + 2 H(+) [RHEA:16597]
  L-glutamine + H2O = L-glutamate + NH4(+) [RHEA:15889]

Pathway: CTP biosynthesis via de novo pathway (pyrimidine metabolism) in [Clostridium] fimetarium.
